Polypeptide chain elongation in Tropicimonas isoalkanivorans

Class: Protein biosynthesis. Proteins placed by automatic annotation (unreviewed entries).

Other members. Genes: efp (SAMN04488094_102317, A0A1I1FW37)
